A KEGG organism pathway
Organism: Pseudomonas berkeleyensis MSPm1
Projected from a reference pathway through KEGG orthologs, so not all of it need apply to this organism.
Only part of this genome's gene assignments is listed here.

Reactions
S-Methyl-5-thio-D-ribose 1-phosphate <=> S-Methyl-5-thio-D-ribulose 1-phosphate (R04420, EC 5.3.1.23). Catalysed by methylthioribose-1-phosphate isomerase: mtnA (HS968_15200).

This pathway is Cysteine and methionine metabolism - Pseudomonas berkeleyensis MSPm1.
KEGG pathway pber00270
Class: Metabolism > Amino acid metabolism
